Heme A biosynthesis in Tsuneonella suprasediminis

Class: Porphyrin-containing compound metabolism. Proteins placed by automatic annotation (unreviewed entries).

Sub-pathway: heme A from heme O
Step 1 of 1: heme a synthase (EC 1.17.99.9). Genes: ctaA (D6858_01985, A0A419R534)
  Fe(II)-heme o + 2 A + H2O = Fe(II)-heme a + 2 AH2 [RHEA:63388]
